EMBL GEMs Fervidicola ferrireducens Y170: Pentose phosphate pathway
Organism: Fervidicola ferrireducens Y170
7 reactions and 6 genes.
The model file names no subsystems; reactions are grouped by the subsystem or pathway that their identifiers have in BiGG, VMH, KEGG or MetaCyc, so a group may be only a fragment of its pathway.

reaction | equation | compartment | EC | gene rule | PMID
Ribose-5-phosphate isomerase | Alpha-D-Ribose 5-phosphate <-> D-Ribulose 5-phosphate | cytosol | 5.3.1.6 | WP_066352226.1 | -
Ribulose 5-phosphate 3-epimerase | D-Ribulose 5-phosphate <-> D-Xylulose 5-phosphate | cytosol | 5.1.3.1 | WP_066354177.1 | -
Transketolase | Alpha-D-Ribose 5-phosphate + D-Xylulose 5-phosphate <-> Glyceraldehyde 3-phosphate + Sedoheptulose 7-phosphate | cytosol | 2.2.1.1 | WP_066352173.1 and WP_066352175.1 | -
Transaldolase | Glyceraldehyde 3-phosphate + Sedoheptulose 7-phosphate <-> D-Erythrose 4-phosphate + D-Fructose 6-phosphate | cytosol | 2.2.1.2 | WP_066354314.1 | -
Sedoheptulose 1,7-bisphosphate D-glyceraldehyde-3-phosphate-lyase | Sedoheptulose 1,7-bisphosphate <-> Dihydroxyacetone phosphate + D-Erythrose 4-phosphate | cytosol | 4.1.2.13 | - | -
Transketolase | D-Erythrose 4-phosphate + D-Xylulose 5-phosphate <-> D-Fructose 6-phosphate + Glyceraldehyde 3-phosphate | cytosol | 2.2.1.1 | WP_066352173.1 and WP_066352175.1 | -
Phosphofructokinase (s7p) | ATP + Sedoheptulose 7-phosphate -> ADP + H+ + Sedoheptulose 1,7-bisphosphate | cytosol | 2.7.1.11 | WP_066351250.1 | -